Oxidative phosphorylation in Aerophototrophica crusticola

Class: Energy metabolism. Proteins placed by automatic annotation (unreviewed entries).

Member: cytochrome-c oxidase (EC 7.1.1.9). Genes: ctaD (HHL28_02425, A0A858R3Z8), ccoN (HHL28_06005, A0A858R5P5)
  4 Fe(II)-[cytochrome c] + O2 + 8 H(+)(in) = 4 Fe(III)-[cytochrome c] + 2 H2O + 4 H(+)(out) [RHEA:11436]
